# Carbohydrate metabolism > plastidial glycolysis > enolase

Organism: Aquilegia oxysepala
Source: MapMan bin assignment (PLAZA 5.0)

Genes assigned to this bin (1):
- Aqoxy3G03827

Identifier: 3.12.7
Parent bin: Carbohydrate metabolism > plastidial glycolysis
